Peptidoglycan biosynthesis in Lwoffella lincolnii

Class: Cell wall biogenesis. Proteins placed by automatic annotation (unreviewed entries).

Member: D-alanine--D-alanine ligase (EC 6.3.2.4). Genes: ddl (B0682_05850, A0A1T0CEE5)
  2 D-alanine + ATP = D-alanyl-D-alanine + ADP + phosphate + H(+) [RHEA:11224]
Member: UDP-N-acetylmuramate dehydrogenase (EC 1.3.1.98). Genes: murB (B0682_00375, A0A1T0CK50)
  UDP-N-acetyl-alpha-D-muramate + NADP(+) = UDP-N-acetyl-3-O-(1-carboxyvinyl)-alpha-D-glucosamine + NADPH + H(+) [RHEA:12248]
Member: glutamate racemase (EC 5.1.1.3). Genes: murI (B0682_08670, A0A1T0CBD0)
  L-glutamate = D-glutamate [RHEA:12813]
Member: UDP-N-acetylmuramoyl-L-alanine--D-glutamate ligase (EC 6.3.2.9). Genes: murD (B0682_01595, A0A1T0CJP4)
  UDP-N-acetyl-alpha-D-muramoyl-L-alanine + D-glutamate + ATP = UDP-N-acetyl-alpha-D-muramoyl-L-alanyl-D-glutamate + ADP + phosphate + H(+) [RHEA:16429]
Member: UDP-N-acetylglucosamine 1-carboxyvinyltransferase (EC 2.5.1.7). Genes: murA (B0682_07260, A0A1T0CCY7)
  phosphoenolpyruvate + UDP-N-acetyl-alpha-D-glucosamine = UDP-N-acetyl-3-O-(1-carboxyvinyl)-alpha-D-glucosamine + phosphate [RHEA:18681]
Member: UDP-N-acetylmuramate--L-alanine ligase (EC 6.3.2.8). Genes: murC (B0682_05845, A0A1T0CE89)
  UDP-N-acetyl-alpha-D-muramate + L-alanine + ATP = UDP-N-acetyl-alpha-D-muramoyl-L-alanine + ADP + phosphate + H(+) [RHEA:23372]
Member: UDP-N-acetylmuramoyl-L-alanyl-D-glutamate--2,6-diaminopimelate ligase (EC 6.3.2.13). Genes: murE (B0682_05260, A0A1T0CF50)
  UDP-N-acetyl-alpha-D-muramoyl-L-alanyl-D-glutamate + meso-2,6-diaminopimelate + ATP = UDP-N-acetyl-alpha-D-muramoyl-L-alanyl-gamma-D-glutamyl-meso-2,6-diaminopimelate + ADP + phosphate + H(+) [RHEA:23676]
Member: peptidoglycan glycosyltransferase (EC 2.4.99.28). Genes: B0682_08075 (A0A1T0CCL4), mtgA (B0682_06425, A0A1T0CEH3), mrdB (B0682_03900, A0A1T0CHJ9), B0682_02960 (A0A1T0CHZ9)
  [GlcNAc-(1->4)-Mur2Ac(oyl-L-Ala-gamma-D-Glu-L-Lys-D-Ala-D-Ala)](n)-di-trans,octa-cis-undecaprenyl diphosphate + beta-D-GlcNAc-(1->4)-Mur2Ac(oyl-L-Ala-gamma-D-Glu-L-Lys-D-Ala-D-Ala)-di-trans,octa-cis-undecaprenyl diphosphate = [GlcNAc-(1->4)-Mur2Ac(oyl-L-Ala-gamma-D-Glu-L-Lys-D-Ala-D-Ala)](n+1)-di-trans,octa-cis-undecaprenyl diphosphate + di-trans,octa-cis-undecaprenyl diphosphate + H(+) [RHEA:23708]
Member: UDP-N-acetylmuramoyl-tripeptide--D-alanyl-D-alanine ligase (EC 6.3.2.10). Genes: murF (B0682_05295, A0A1T0CF93)
  D-alanyl-D-alanine + UDP-N-acetyl-alpha-D-muramoyl-L-alanyl-gamma-D-glutamyl-meso-2,6-diaminopimelate + ATP = UDP-N-acetyl-alpha-D-muramoyl-L-alanyl-gamma-D-glutamyl-meso-2,6-diaminopimeloyl-D-alanyl-D-alanine + ADP + phosphate + H(+) [RHEA:28374]
Member: phospho-N-acetylmuramoyl-pentapeptide-transferase (EC 2.7.8.13). Genes: mraY (B0682_01610, A0A1T0CJP7)
  UDP-N-acetyl-alpha-D-muramoyl-L-alanyl-gamma-D-glutamyl-meso-2,6-diaminopimeloyl-D-alanyl-D-alanine + di-trans,octa-cis-undecaprenyl phosphate = di-trans,octa-cis-undecaprenyl diphospho-N-acetyl-alpha-D-muramoyl-L-alanyl-D-glutamyl-meso-2,6-diaminopimeloyl-D-alanyl-D-alanine + UMP [RHEA:28386]
Member: undecaprenyldiphospho-muramoylpentapeptide beta-N-acetylglucosaminyltransferase (EC 2.4.1.227). Genes: murG (B0682_05825, A0A1T0CE78)
  di-trans,octa-cis-undecaprenyl diphospho-N-acetyl-alpha-D-muramoyl-L-alanyl-D-glutamyl-meso-2,6-diaminopimeloyl-D-alanyl-D-alanine + UDP-N-acetyl-alpha-D-glucosamine = di-trans,octa-cis-undecaprenyl diphospho-[N-acetyl-alpha-D-glucosaminyl-(1->4)]-N-acetyl-alpha-D-muramoyl-L-alanyl-D-glutamyl-meso-2,6-diaminopimeloyl-D-alanyl-D-alanine + UDP + H(+) [RHEA:31227]
Other members. Genes: B0682_08455 (A0A1T0CB93), murJ (B0682_06640, A0A1T0CD86), B0682_04220 (A0A1T0CHJ5), B0682_02300 (A0A1T0CI18), mrdA (B0682_00445, A0A1T0CKN8)
